Polyketide sugar unit biosynthesis - Mycobacterium lentiflavum
KEGG pathway mlw00523
Organism: Mycobacterium lentiflavum (Prokaryotes > Bacteria > Actinomycetota > Mycobacterium)
The steps and any description are KEGG's general ones. This genome's genes are matched to them by orthology.
Class: Metabolism > Metabolism of terpenoids and polyketides

dTDP-L-Rha biosynthesis, Glc-1P => dTDP-L-Rha (module M00793, complete in this genome):
(1) D-Glucose 1-phosphate => dTDP-glucose. dTTP + D-Glucose 1-phosphate <=> Diphosphate + dTDP-glucose (R02328, EC 2.7.7.24). Catalysed by glucose-1-phosphate thymidylyltransferase: rfbA (MJO58_02870).
(2) dTDP-glucose => dTDP-4-oxo-6-deoxy-D-glucose. dTDP-glucose <=> dTDP-4-oxo-6-deoxy-D-glucose + H2O (R06513, EC 4.2.1.46). Catalysed by dTDP-glucose 4,6-dehydratase: rfbB (MJO58_05135), MJO58_11750.
(3) dTDP-4-oxo-6-deoxy-D-glucose <=> dTDP-4-dehydro-beta-L-rhamnose (R06514, EC 5.1.3.13). Catalysed by dTDP-4-dehydrorhamnose 3,5-epimerase: rfbC (MJO58_05130), MJO58_11605, MJO58_21895.
(4) dTDP-4-dehydro-beta-L-rhamnose => dTDP-L-rhamnose. dTDP-L-rhamnose + NADP+ <=> dTDP-4-dehydro-beta-L-rhamnose + NADPH + H+ (R02777, EC 1.1.1.133). Catalysed by dTDP-4-dehydrorhamnose reductase: rfbD (MJO58_06190).

Further reactions:
  dTDP-6-deoxy-beta-L-talose <=> dTDP-L-rhamnose (R10279, EC 5.1.3.25). Catalysed by dTDP-L-rhamnose 4-epimerase: MJO58_04060, MJO58_11540.

Compounds on the reference map, across all species:
D-Glucose 1-phosphate; dTDP-4-dehydro-beta-L-rhamnose; dTDP-glucose; dTDP-6-deoxy-beta-L-talose; dTDP-L-rhamnose; dTDP-4-amino-4,6-dideoxy-D-glucose; dTDP-D-glucuronate; dTDP-3,4-dioxo-2,6-dideoxy-D-glucose; dTDP-D-fucose; dTDP-4-dimethylamino-4,6-dideoxy-5-C-methyl-D-allose; dTDP-4-oxo-5-C-methyl-L-rhamnose; dTDP-4-amino-4,6-dideoxy-5-C-methyl-D-allose; dTDP-4-oxo-6-deoxy-D-glucose; dTDP-3-oxo-6-deoxy-D-glucose; dTDP-3-oxo-4,6-dideoxy-D-glucose; dTDP-3-amino-3,4,6-trideoxy-D-glucose; dTDP-D-desosamine; dTDP-6-deoxy-D-allose; dTDP-3-methyl-4-oxo-2,6-dideoxy-L-allose; dTDP-L-mycarose; Maltol; dTDP-L-megosamine; dTDP-L-olivose; dTDP-L-oleandrose; dTDP-4-oxo-2,6-dideoxy-D-glucose; dTDP-3-amino-3,6-dideoxy-D-glucose; dTDP-4-oxo-6-deoxy-D-allose; dTDP-4-oxo-2,6-dideoxy-L-mannose; dTDP-4-oxo-2,6-dideoxy-D-allose; dTDP-D-mycaminose; dTDP-3-amino-2,3,6-trideoxy-4-keto-D-glucose; dTDP-5-dimethyl-L-lyxose; dTDP-3-oxo-2,6-dideoxy-D-glucose; dTDP-2,6-dideoxy-D-kanosamine; dTDP-D-angolosamine; dTDP-4-oxo-2,3,6-trideoxy-D-glucose; dTDP-4-amino-2,3,4,6-tetradeoxy-D-glucose; dTDP-D-forosamine; dTDP-3-methyl-4-oxo-2,6-dideoxy-D-glucose; dTDP-3-amino-3,6-dideoxy-alpha-D-galactopyranose; dTDP-3-dimethylamino-3,6-dideoxy-alpha-D-galactopyranose; dTDP-3-dehydro-6-deoxy-alpha-D-galactopyranose; dTDP-3-acetamido-3,6-dideoxy-alpha-D-galactopyranose; dTDP-alpha-D-fucofuranose; dTDP-3-O-methyl-4-oxo-2,6-dideoxy-L-mannose; dTDP-3-N,N-dimethylamino-2,3,6-trideoxy-4-keto-D-glucose; dTDP-3-N,N-dimethylamino-4-oxo-2,3,6-trideoxy-L-allose; dTDP-4-hydroxyamino-4,6-dideoxy-alpha-D-glucose; dTDP-4-deoxy-4-thio-alpha-D-digitoxose; dTDP-3-O-methyl-beta-L-rhamnose; dTDP-4-oxo-alpha-D-xylose; dTDP-4-oxo-2-deoxy-alpha-D-pentos-2-ene; dTDP-4-oxo-2-deoxy-beta-L-xylose; dTDP-4-amino-2,4-dideoxy-beta-L-xylose; dTDP-4-methylamino-2,4-dideoxy-beta-L-xylose; dTDP-4-ethylamino-3-O-methyl-2,4-dideoxy-L-threo-pentopyranose; dTDP-3-methyl-4-oxo-alpha-D-ribopyranose; dTDP-madurosamine

Modules complete in this genome:
  dTDP-L-Rha biosynthesis, Glc-1P => dTDP-L-Rha (M00793)

Related pathways:
  Novobiocin biosynthesis; Amino sugar and nucleotide sugar metabolism; Streptomycin biosynthesis; Biosynthesis of enediyne antibiotics
